Myo-inositol degradation into D-glucuronate in Rhizoctonia solani AG-1 IA

Class: Polyol metabolism. Proteins placed by automatic annotation (unreviewed entries).

Sub-pathway: D-glucuronate from myo-inositol
Step 1 of 1: inositol oxygenase (EC 1.13.99.1). Genes: AG1IA_04369 (L8WYZ8)
  myo-inositol + O2 = D-glucuronate + H2O + H(+) [RHEA:23696]
